GDP-L-fucose biosynthesis via de novo pathway in Citrobacter koseri ATCC BAA-895

Class: Nucleotide-sugar biosynthesis. Proteins placed by automatic annotation (unreviewed entries).

Sub-pathway: GDP-L-fucose from GDP-alpha-D-mannose
Step 2 of 2: GDP-L-fucose synthase (EC 1.1.1.271). Genes: fcl (CKO_00733, A8AEH2)
  GDP-beta-L-fucose + NADP(+) = GDP-4-dehydro-alpha-D-rhamnose + NADPH + H(+) [RHEA:18885]
